Thiamine diphosphate biosynthesis in Aerococcus christensenii

Class: Cofactor biosynthesis. Proteins placed by automatic annotation (unreviewed entries).

Sub-pathway: 4-methyl-5-(2-phosphoethyl)-thiazole from 5-(2-hydroxyethyl)-4-methylthiazole
Step 1 of 1: hydroxyethylthiazole kinase (EC 2.7.1.50). Genes: thiM (CYJ27_02780, A0A0X8F8S3), thiM (CYJ27_06280, A0A2I1K5X0), CYJ27_02010 (A0A2I1K9A5)
  5-(2-hydroxyethyl)-4-methylthiazole + ATP = 4-methyl-5-(2-phosphooxyethyl)-thiazole + ADP + H(+) [RHEA:24212]

Sub-pathway: thiamine phosphate from 4-amino-2-methyl-5-diphosphomethylpyrimidine and 4-methyl-5-(2-phosphoethyl)-thiazole
Step 1 of 1: thiamine phosphate synthase (EC 2.5.1.3). Genes: thiE (CYJ27_02805, A0A109RCJ0)
  2-[(2R,5Z)-2-carboxy-4-methylthiazol-5(2H)-ylidene]ethyl phosphate + 4-amino-2-methyl-5-(diphosphooxymethyl)pyrimidine + 2 H(+) = thiamine phosphate + CO2 + diphosphate [RHEA:47844]
  4-methyl-5-(2-phosphooxyethyl)-thiazole + 4-amino-2-methyl-5-(diphosphooxymethyl)pyrimidine + H(+) = thiamine phosphate + diphosphate [RHEA:22328]
  2-(2-carboxy-4-methylthiazol-5-yl)ethyl phosphate + 4-amino-2-methyl-5-(diphosphooxymethyl)pyrimidine + 2 H(+) = thiamine phosphate + CO2 + diphosphate [RHEA:47848]

Not placed at a step:
Member: tRNA uracil 4-sulfurtransferase (EC 2.8.1.4). Genes: thiI (CYJ27_05755, A0A133XZI1)
  [ThiI sulfur-carrier protein]-S-sulfanyl-L-cysteine + a uridine in tRNA + 2 reduced [2Fe-2S]-[ferredoxin] + ATP + H(+) = [ThiI sulfur-carrier protein]-L-cysteine + a 4-thiouridine in tRNA + 2 oxidized [2Fe-2S]-[ferredoxin] + AMP + diphosphate [RHEA:24176]
  [ThiS sulfur-carrier protein]-C-terminal Gly-Gly-AMP + S-sulfanyl-L-cysteinyl-[cysteine desulfurase] + AH2 = [ThiS sulfur-carrier protein]-C-terminal-Gly-aminoethanethioate + L-cysteinyl-[cysteine desulfurase] + A + AMP + 2 H(+) [RHEA:43340]
Member: thiazole synthase (EC 2.8.1.10). Genes: CYJ27_05985 (A0A0X8F9C9), CYJ27_08035 (A0A133Y138), CYJ27_04145 (A0A2I1K6K7)
  [ThiS sulfur-carrier protein]-C-terminal-Gly-aminoethanethioate + 2-iminoacetate + 1-deoxy-D-xylulose 5-phosphate = [ThiS sulfur-carrier protein]-C-terminal Gly-Gly + 2-[(2R,5Z)-2-carboxy-4-methylthiazol-5(2H)-ylidene]ethyl phosphate + 2 H2O + H(+) [RHEA:26297]
Member: aminopyrimidine aminohydrolase (EC 3.5.99.2). Genes: tenA (CYJ27_02790, A0A2I1K7K5)
  4-amino-5-aminomethyl-2-methylpyrimidine + H2O = 4-amino-5-hydroxymethyl-2-methylpyrimidine + NH4(+) [RHEA:31799]
  thiamine + H2O = 5-(2-hydroxyethyl)-4-methylthiazole + 4-amino-5-hydroxymethyl-2-methylpyrimidine + H(+) [RHEA:17509]
